A KEGG organism pathway
Organism: Gordonia alkanivorans (Prokaryotes > Bacteria > Actinomycetota > Gordonia)
The steps and any description are KEGG's general ones. This genome's genes are matched to them by orthology.

## Reactions
Daidzin => Daidzein. Daidzin + H2O <=> Daidzein + beta-D-Glucose (R13051, EC 3.2.1.21). Catalysed by beta-glucosidase: C5O27_20510.
Genistin => Genistein. Genistin + H2O <=> Genistein + beta-D-Glucose (R13052, EC 3.2.1.21). Catalysed by beta-glucosidase: C5O27_20510.
Isoquercitrin => Quercetin. Isoquercitrin + H2O <=> Quercetin + beta-D-Glucose (R13065, EC 3.2.1.21). Catalysed by beta-glucosidase: C5O27_20510.
Naringenin 7-O-beta-D-glucoside => Naringenin. Naringenin 7-O-beta-D-glucoside + H2O <=> Naringenin + beta-D-Glucose (R13081, EC 3.2.1.21). Catalysed by beta-glucosidase: C5O27_20510.

Name of this pathway: Degradation of flavonoids - Gordonia alkanivorans
KEGG pathway gav00946
Class: Metabolism > Biosynthesis of other secondary metabolites
